One subsystem of Lactobacillus kisonensis DSM 19906 = JCM 15041 (Tjmoutinho/Lactobacillus), a genome-scale metabolic model of Lentilactobacillus kisonensis DSM 19906 = JCM 15041: 3 reactions and 15 genes.
The model file names no subsystems; reactions are grouped by the subsystem or pathway that their identifiers have in BiGG, VMH, KEGG or MetaCyc, so a group may be only a fragment of its pathway.

- NAD + (S)-3-Hydroxybutyryl-CoA <=> NADH + H+ + Acetoacetyl-CoA in the cytosol. (S)-3-Hydroxybutanoyl-CoA:NAD+ oxidoreductase (EC 1.1.1.211, 1.1.1.35), encoded by (1423766_._3_._peg_._1489 or 1423766_._3_._peg_._1490 or 1423766_._3_._peg_._3108) or (1423766_._3_._peg_._1489 or 1423766_._3_._peg_._1490 or 1423766_._3_._peg_._3108).
- 2 Acetyl-CoA <=> CoA + Acetoacetyl-CoA in the cytosol. Acetyl-CoA:acetyl-CoA C-acetyltransferase (EC 2.3.1.9), encoded by (1423766_._3_._peg_._4161 or 1423766_._3_._peg_._4162) or (1423766_._3_._peg_._4161 or 1423766_._3_._peg_._4162).
- NAD + 1-Alcohol <=> NADH + H+ + RCHO in the cytosol. primary_alcohol:NAD+ oxidoreductase (EC 1.1.1.1, 1.1.1.71), encoded by 1423766_._3_._peg_._2309 or 1423766_._3_._peg_._2774 or 1423766_._3_._peg_._2775 or 1423766_._3_._peg_._298 or 1423766_._3_._peg_._3610 or 1423766_._3_._peg_._3611 or 1423766_._3_._peg_._3612 or 1423766_._3_._peg_._3760 or 1423766_._3_._peg_._3774 or 1423766_._3_._peg_._764.

Subsystem: Fatty Acid Degradation